Organism: Hordeum vulgare
Source: MapMan bin assignment (PLAZA 5.0)

Genes assigned to this bin (1):
- Horvu_MOREX_7H01G114300

MapMan bin: Photosynthesis > photophosphorylation > chlororespiration > NADH dehydrogenase-like (NDH) complex > subcomplex B > component PnsB3/NDF4
Identifier: 1.1.8.1.3.3
Parent bin: Photosynthesis > photophosphorylation > chlororespiration > NADH dehydrogenase-like (NDH) complex > subcomplex B
